Selenocysteinyl-tRNA(Sec) biosynthesis in Roseicyclus persicicus

Class: Aminoacyl-tRNA biosynthesis. Proteins placed by automatic annotation (unreviewed entries).

Sub-pathway: L-seryl-tRNA(Sec) from L-serine and tRNA(Sec)
Step 1 of 1: serine--tRNA ligase (EC 6.1.1.11). Genes: serS (HCU73_02740, A0A7X6GW67)
  tRNA(Ser) + L-serine + ATP = L-seryl-tRNA(Ser) + AMP + diphosphate + H(+) [RHEA:12292]
  tRNA(Sec) + L-serine + ATP = L-seryl-tRNA(Sec) + AMP + diphosphate + H(+) [RHEA:42580]
